Pathway: Teichoic acid biosynthesis - Wansuia hejianensis
KEGG pathway whj00552
Organism: Wansuia hejianensis (Prokaryotes > Bacteria > Clostridia > Wansuia)
The steps and any description are KEGG's general ones. This genome's genes are matched to them by orthology.
Class: Metabolism > Glycan biosynthesis and metabolism

[Reactions]
di-trans,poly-cis-Undecaprenyl diphosphate => di-trans,poly-cis-Undecaprenyl phosphate. di-trans,poly-cis-Undecaprenyl diphosphate + H2O <=> di-trans,poly-cis-Undecaprenyl phosphate + Orthophosphate (R05627, EC 3.6.1.27). Catalysed by undecaprenyl-diphosphatase: H9Q79_04400, H9Q79_06575.
UDP-2-acetamido-4-dehydro-2,6-dideoxyglucose => UDP-AATGal. UDP-2-acetamido-4-dehydro-2,6-dideoxyglucose + L-Glutamate <=> UDP-AATGal + 2-Oxoglutarate (R12906, EC 2.6.1.-). Catalysed by UDP-4-amino-4,6-dideoxy-N-acetyl-beta-L-altrosamine / UDP-2-acetamido-4-dehydro-2,6-dideoxyglucose transaminase: H9Q79_00265.

[Other genes on the map]
H9Q79_00365: LCP family protein [K01005; EC 2.7.8.-]
H9Q79_01990: LCP family protein [K01005; EC 2.7.8.-]
